Gluconeogenesis in Aeromicrobium camelliae

Class: Carbohydrate biosynthesis. Proteins placed by automatic annotation (unreviewed entries).

Member: phosphoenolpyruvate carboxykinase (GTP) (EC 4.1.1.32). Genes: pckG (EHW97_09435, A0A3N6WJT5)
  oxaloacetate + GTP = phosphoenolpyruvate + GDP + CO2 [RHEA:10388]
Member: fructose-bisphosphatase (EC 3.1.3.11). Genes: glpX (EHW97_11385, A0A3N6WN19)
  beta-D-fructose 1,6-bisphosphate + H2O = beta-D-fructose 6-phosphate + phosphate [RHEA:11064]
Member: triose-phosphate isomerase (EC 5.3.1.1). Genes: tpiA (EHW97_06150, A0A3N6ZN34)
  D-glyceraldehyde 3-phosphate = dihydroxyacetone phosphate [RHEA:18585]
Member: pyruvate carboxylase (EC 6.4.1.1). Genes: EHW97_04970 (A0A3N6X5V1)
  hydrogencarbonate + pyruvate + ATP = oxaloacetate + ADP + phosphate + H(+) [RHEA:20844]
